A KEGG organism pathway
Organism: Winmispira thermophila DSM 6192 (Prokaryotes > Bacteria > Spirochaetota > Winmispira)
The steps and any description are KEGG's general ones. This genome's genes are matched to them by orthology.

Reaction sequence 1
1. Sulfate <=> Adenylyl sulfate. ATP + Sulfate <=> Diphosphate + Adenylyl sulfate (R00529, EC 2.7.7.4). Catalysed by bifunctional enzyme CysN/CysC: STHERM_c16170; sulfate adenylyltransferase subunit 2: STHERM_c16180.
2. Adenylyl sulfate => 3'-Phosphoadenylyl sulfate. ATP + Adenylyl sulfate <=> ADP + 3'-Phosphoadenylyl sulfate (R00509, EC 2.7.1.25). Catalysed by bifunctional enzyme CysN/CysC: STHERM_c16170.
3. 3'-Phosphoadenylyl sulfate => Sulfite. Thioredoxin + 3'-Phosphoadenylyl sulfate <=> Thioredoxin disulfide + Sulfite + Adenosine 3',5'-bisphosphate (R02021, EC 1.8.4.8). Catalysed by phosphoadenosine phosphosulfate reductase: STHERM_c16190.
4. Sulfite <=> Hydrogen sulfide. Hydrogen sulfide + 6 Oxidized ferredoxin + 3 H2O <=> Sulfite + 6 Reduced ferredoxin + 6 H+ (R00859, EC 1.8.7.1). Catalysed by sulfite reductase (ferredoxin): nirA (STHERM_c16210).

Reaction sequence 2
1. L-Serine => O-Acetyl-L-serine. L-Serine + Acetyl-CoA <=> O-Acetyl-L-serine + CoA (R00586, EC 2.3.1.30). Catalysed by serine O-acetyltransferase: STHERM_c02440.
2. O-Acetyl-L-serine + Hydrogen sulfide => L-Cysteine. O-Acetyl-L-serine + Hydrogen sulfide <=> L-Cysteine + Acetate (R00897, EC 2.5.1.47). Catalysed by cysteine synthase: STHERM_c12700, STHERM_c12900.

Further reactions
3'-Phosphoadenylyl sulfate => Adenylyl sulfate. 3'-Phosphoadenylyl sulfate + H2O <=> Adenylyl sulfate + Orthophosphate (R00508, EC 3.1.3.7). Catalysed by bifunctional oligoribonuclease and PAP phosphatase NrnA: STHERM_c05780.
L-Homoserine => O-Succinyl-L-homoserine. Succinyl-CoA + L-Homoserine <=> CoA + O-Succinyl-L-homoserine (R01777, EC 2.3.1.46). Catalysed by homoserine O-acetyltransferase/O-succinyltransferase: STHERM_c07830.

The pathway described above: Sulfur metabolism - Winmispira thermophila DSM 6192
KEGG pathway sta00920
Class: Metabolism > Energy metabolism

Modules complete in this genome
Cysteine biosynthesis, serine => cysteine (M00021)
Assimilatory sulfate reduction, sulfate => H2S (M00176)
